Target: CD247
Organism: Homo sapiens
Evidence: text mining, prediction, high-throughput screens or automatic expansion of pathway diagrams; not curated as such by hand
Identifier: P20963
Protein name: T-cell surface glycoprotein CD3 zeta chain

Text-mined or predicted regulation:
INSR (Insulin receptor) acts on CD247 [NetworKIN; PMID 17570479]
Signalling regulators without a cited paper, each acts on CD247: SRC [Li2012]
ELF1 (ETS-related transcription factor Elf-1) induces transcription of CD247 [ExTRI; PMID 11884456, 12421992, 12727645, 16237091, 18714041]
Transcription factors without a cited paper, each regulates transcription of CD247: BCL6, MAF, ZC3H8 [ReMap, DoRothEA confidence D]; CEBPA, CTCF, EGR1, ETS1, FOS, MITF, STAT1 [PAZAR, DoRothEA confidence D]; GATA3 [ARACNe-GTEx, PAZAR, DoRothEA confidence D]
Phosphorylation at Tyr64 by SRC [Li2012]
Phosphorylation at Tyr72 by SRC [Li2012]
Phosphorylation at Tyr111 by SRC [Li2012]
Phosphorylation at Tyr123 by SRC [Li2012]
Phosphorylation at Tyr142 by SRC [Li2012]
Phosphorylation at Tyr153 by INSR [KEA; PMID 17570479]; SRC [Li2012]